1,4-dihydroxy-2-naphthoate biosynthesis in Tangfeifania diversioriginum

Class: Quinol/quinone metabolism. Proteins placed by automatic annotation (unreviewed entries).

Sub-pathway: 1,4-dihydroxy-2-naphthoate from chorismate
Step 2 of 7: 2-succinyl-5-enolpyruvyl-6-hydroxy-3-cyclohexene-1-carboxylic-acid synthase (EC 2.2.1.9). Genes: menD (SAMN05444280_12044, A0A1M6JIW3)
  isochorismate + 2-oxoglutarate + H(+) = 5-enolpyruvoyl-6-hydroxy-2-succinyl-cyclohex-3-ene-1-carboxylate + CO2 [RHEA:25593]
Step 6 of 7: 1,4-dihydroxy-2-naphthoyl-CoA synthase (EC 4.1.3.36). Genes: menB (SAMN05444280_12041, A0A1M6JIQ9)
  2-succinylbenzoyl-CoA + H(+) = 1,4-dihydroxy-2-naphthoyl-CoA + H2O [RHEA:26562]
